EMBL GEMs Flavobacterium sasangense DSM 21067, a genome-scale metabolic model of Flavobacterium sasangense DSM 21067: subsystems with one or two reactions
The model file names no subsystems; reactions are grouped by the subsystem or pathway that their identifiers have in BiGG, VMH, KEGG or MetaCyc, so a group may be only a fragment of its pathway.

Ubiquinone and other terpenoid-quinone biosynthesis
1. 2 succinyl 6 hydroxy 2 4 cyclohexadiene 1 carboxylate synthase (2S6HCCi), EC 2.2.1.9, 2.5.1.64, 4.1.1.71
   2-Oxoglutarate + H+ + Isochorismate => 2-Succinyl-6-hydroxy-2,4-cyclohexadiene-1-carboxylate + CO2 + Pyruvate  (cytosol)
   Genes: WP_026725078.1

Aromatic Compounds Degradation, B Ketoadipate pathway
1. 3-oxoadipate CoA-transferase (3OADPCOAT), EC 2.8.3.6
   Succinyl-CoA + 3-Oxoadipate => 3-Oxoadipyl-CoA + Succinate  (cytosol)

Benzoate degradation
1. 3-oxoadipyl-CoA thiolase (3OXCOAT), EC 2.3.1.174
   Coenzyme A + 3-Oxoadipyl-CoA => Acetyl-CoA + Succinyl-CoA  (cytosol)

Urea cycle and metabolism of amino groups
1. 4-Aminobutyraldehyde:NAD+ oxidoreductase (4ABUTD), EC 1.2.1.3
   4-Aminobutanal + H2O + Nicotinamide adenine dinucleotide phosphate => 4-Aminobutanoate + 2 H+ + Nicotinamide adenine dinucleotide phosphate - reduced  (cytosol)
   Genes: WP_026726640.1

Aminosugars metabolism
1. Phosphoacetylglucosamine mutase (ACGAMPM), EC 5.4.2.3
   N-Acetyl-D-glucosamine 6-phosphate <=> N-Acetyl-D-glucosamine 1-phosphate  (cytosol)

Vitamins and Cofactor Biosynthesis
1. Acyl Carrier Protein Synthase (ACPS), EC 3.6.1.-
   Coenzyme A + H2O => 2 H+ + Pantetheine 4'-phosphate + Adenosine 3',5'-bisphosphate  (cytosol)
   Genes: WP_026726373.1
2. Phosphopantothenate-cysteine ligase (PPNCL), EC 6.3.2.5
   D-4'-Phosphopantothenate + CTP + L-Cysteine => N-((R)-4-Phosphopantothenoyl)-L-cysteine + CDP + H+ + Phosphate  (cytosol)
   Genes: WP_026726591.1

Propanoate metabolism
1. Acetyl-CoA synthase (propionate) (ACS2), EC 6.2.1.17
   ATP + Coenzyme A + Propionate (n-C3:0) => AMP + Propanoyl-CoA + Diphosphate  (cytosol)
   Genes: WP_026725859.1
2. Propionyl-CoA carboxylase (PPCOAC), EC 6.4.1.3
   ATP + Bicarbonate + Propanoyl-CoA => ADP + H+ + (S)-Methylmalonyl-CoA + Phosphate  (cytosol)
   Genes: WP_026724619.1

IMP Biosynthesis
1. Phosphoribosylaminoimidazole carboxylase (AIRCr), EC 4.1.1.21
   5-amino-1-(5-phospho-D-ribosyl)imidazole + CO2 <=> 5-amino-1-(5-phospho-D-ribosyl)imidazole-4-carboxylate + H+  (cytosol)
   Genes: WP_008254544.1 and WP_026725669.1

Glycerolipid metabolism
1. Alcohol dehydrogenase  glycerol  NADP (ALCD19y), EC 1.1.1.72
   D-Glyceraldehyde + H+ + Nicotinamide adenine dinucleotide phosphate - reduced => Glycerol + Nicotinamide adenine dinucleotide phosphate  (cytosol)
   Genes: WP_026725117.1
2. D-Glyceraldehyde dehydrogenase (GLYALDDr), EC 1.2.1.3
   D-Glyceraldehyde + H2O + Nicotinamide adenine dinucleotide => (R)-Glycerate + 2 H+ + Nicotinamide adenine dinucleotide - reduced  (cytosol)
   Genes: WP_026726640.1

Starch metabolism
1. Amylose hydrolysis by alpha-1,4-amylase (AMYLe)
   199 H2O + Amylose (n=300 repeat units, alpha-1,4-glc) => 100 D-Glucose + 100 Maltose  (extracellular space)
   Genes: WP_026725336.1

Phenylalanine, tyrosine and tryptophan biosynthesis
1. Anthranilate synthase 2 (ANS2), EC 4.1.3.27
   Chorismate + Ammonium => Anthranilate + H+ + H2O + Pyruvate  (cytosol)
   Genes: WP_026725003.1 and WP_026725004.1

ARG transport
1. Arginine/ornithine antiporter (ARGORNt7)
   Ornithine [cytosol] + L-Arginine [extracellular space] <=> L-Arginine [cytosol] + Ornithine [extracellular space]

Nucleotide Metabolism
1. CTP synthase  NH3 (CTPS1), EC 6.3.4.2
   ATP + Ammonium + UTP => ADP + CTP + 2 H+ + Phosphate  (cytosol)
   Genes: WP_026726620.1
2. 5-Methylcytosine aminohydrolase (MCSNAH), EC 3.5.4.1
   H+ + H2O + 5-Methylcytosine <=> Ammonium + Thymine  (cytosol)
   Genes: WP_026725358.1

Membrane bioenergetics
1. Menauinol oxidase  72 protons (CYTB_B3)
   4 H+ [cytosol] + 0.5 O2 [cytosol] + Menaquinol 7 [cytosol] => H2O [cytosol] + 4 H+ [extracellular space] + Menaquinone 7 [cytosol]
2. NADH dehydrogenase  Menaquinone 7  no proton (NADH4)
   H+ + Nicotinamide adenine dinucleotide - reduced + Menaquinone 7 => Nicotinamide adenine dinucleotide + Menaquinol 7  (cytosol)
   Genes: WP_026726368.1

Fatty Acid Metabolism
1. Palmitoyl CoA desaturase  n C160CoA   n C161CoA (DESAT16), EC 1.14.19.1
   H+ + Nicotinamide adenine dinucleotide phosphate - reduced + O2 + Palmitoyl-CoA (n-C16:0CoA) => 2 H2O + Hexadecenoyl-CoA (n-C16:1CoA) + Nicotinamide adenine dinucleotide phosphate  (cytosol)
2. FAS200
   3 H+ + Malonyl-CoA + 2 Nicotinamide adenine dinucleotide phosphate - reduced + Octadecanoate (n-C18:0) => CO2 + Coenzyme A + H2O + 2 Nicotinamide adenine dinucleotide phosphate + Arachidic acid  (cytosol)

Folate biosynthesis
1. Dihydroneopterin aldolase (DHNPA_1)
   Dihydroneopterin => Glycolaldehyde + 2 Amino 4 hydroxy 6 hydroxymethyl 7 8 dihydropteridine  (cytosol)
   Genes: WP_026725423.1

UTP/CTP de novo Synthesis
1. DHORD3, EC 1.3.3.1
   (S)-Dihydroorotate + Menaquinone 6 <=> Orotate + Menaquinol 6  (cytosol)
   Genes: WP_026725055.1

Tetrahydrobiopterin
1. 6,7-dihydropteridine reductase (DHPR), EC 1.5.1.34
   H+ + Nicotinamide adenine dinucleotide - reduced + 6,7-Dihydrobiopterin => Nicotinamide adenine dinucleotide + Tetrahydrobiopterin  (cytosol)

Polyprenyl Metabolism
1. Decaprenyl synthase (DPPS), EC 2.5.1.91
   Farnesyl diphosphate + 7 Isopentenyl diphosphate => 7 Diphosphate + All trans Decaprenyl diphosphate  (cytosol)
   Genes: WP_026724325.1
2. Undecaprenyl-diphosphate synthase (UDPDPS)
   Isopentenyl diphosphate + All trans Decaprenyl diphosphate => Diphosphate + Undecaprenyl diphosphate  (cytosol)
   Genes: WP_026724325.1

Cellulose Metabolism
1. Endoglucanase (beta-1,4 glc) (extracellular) (EGLUCe)
   124 H2O + Celluose (n=500 repeating units, beta-1,4 glc) => 125 Cellulose (n=4 repeating units)  (extracellular space)
   Genes: WP_026725194.1

Galactose metabolism
1. Beta-glucuronidase (tryptophanyl) (GLCAASE3)
   H2O + Tryptophanyl-beta-D-glucuronide => D-Glucuronate + H+ + L-Tryptophan  (cytosol)
2. Glucuronosyltransferase (tryptophanyl) (GLCURT)
   L-Tryptophan + UDP-D-glucuronate <=> UDP + Tryptophanyl-beta-D-glucuronide  (cytosol)

Glyoxylate and dicarboxylate metabolism
1. Glycolate oxidase (GLYCTO1), EC 1.1.3.15
   Glycolate + O2 => Glyoxylate + Hydrogen peroxide  (cytosol)
   Genes: WP_026724590.1
2. Glyoxylate oxidase (GLXO1)
   Glyoxylate + H2O + Nicotinamide adenine dinucleotide => 2 H+ + Nicotinamide adenine dinucleotide - reduced + Oxalate  (cytosol)
   Genes: WP_026726640.1

Glyoxylate Metabolism
1. Glycerate kinase (GLYCK), EC 2.7.1.31
   ATP + (R)-Glycerate => 3-Phospho-D-glycerate + ADP + H+  (cytosol)

Glycogen Metabolism
1. Glycogen hydrolysis by samylases (GLYCOe)
   1124 H2O + Glycogen (n=1500 repeat units) (glc alpha 1,4/6 glc) => 750 D-Glucose + 375 Maltose  (extracellular space)
   Genes: WP_026725336.1

Calvin cycle/Pentose phosphate pathway
1. Glyoxalase I; Ni-dependent (GLYOX_1), EC 4.4.1.5
   (R)-S-Lactoylglutathione <=> Reduced glutathione + Methylglyoxal  (cytosol)

Glutathione metabolism
1. Glutathione peridoxase (GTHPi), EC 1.11.1.9
   2 Reduced glutathione + Hydrogen peroxide => Oxidized glutathione + 2 H2O  (cytosol)
   Genes: WP_026725080.1

Butanoate metabolism
1. HCO3 equilibration reaction (HCO3E), EC 4.2.1.1
   CO2 + H2O <=> H+ + Bicarbonate  (cytosol)
   Genes: WP_026726336.1 or WP_026726337.1 or WP_026726338.1 or WP_051604450.1 (can also be spontaneous)

Terpenoid backbone biosynthesis
1. Hydroxymethylglutaryl-CoA lyase (HMGL), EC 4.1.3.4
   Hydroxymethylglutaryl CoA => Acetoacetate + Acetyl-CoA  (cytosol)
   Genes: WP_026725054.1

Energy Metabolism
1. Ferredoxin NADPH linked hydrogenase (HYDFDN2r)
   2 H2 + Nicotinamide adenine dinucleotide phosphate + Ferredoxin (oxidized form 4:2) <=> 3 H+ + Nicotinamide adenine dinucleotide phosphate - reduced + Ferredoxin (reduced form 4:2)  (cytosol)

Citrate cycle (TCA cycle)
1. Isocitrate dehydrogenase (NAD) (ICDHx), EC 1.1.1.41
   Isocitrate + Nicotinamide adenine dinucleotide <=> 2-Oxoglutarate + CO2 + Nicotinamide adenine dinucleotide - reduced  (cytosol)
   Genes: WP_026726182.1

Fatty acid elongation
1. B-ketoacyl synthetase (palmitate, n-C16:0) (KAS8), EC 2.3.1.85
   Acetyl-CoA + 20 H+ + 7 Malonyl-CoA + 14 Nicotinamide adenine dinucleotide phosphate - reduced => 7 CO2 + 8 Coenzyme A + 6 H2O + Hexadecanoate (n-C16:0) + 14 Nicotinamide adenine dinucleotide phosphate  (cytosol)
   Genes: WP_026725179.1 and WP_026725682.1

Starch and sucrose metabolism
1. Alpha glucosidase (MALT), EC 3.2.1.20
   H2O + Maltose => 2 D-Glucose  (cytosol)
   Genes: WP_026725334.1
2. Maltose phosphorylase (MPL), EC 2.4.1.8
   Maltose + Phosphate => D-Glucose + Beta D Glucose 1 phosphate  (cytosol)
   Genes: WP_026725338.1

1 2 Propanediol Catabolism
1. Methylmalonate-semialdehyde dehydrogenase (propanol) (MMSAD2), EC 1.2.1.87
   Coenzyme A + Nicotinamide adenine dinucleotide + Propanal <=> H+ + Nicotinamide adenine dinucleotide - reduced + Propanoyl-CoA  (cytosol)

Other
1. Ammomnium proton dissociation (NH3c)
   H+ + Ammonia <=> Ammonium  (cytosol)
   Genes: none (spontaneous)

Biomass and maintenance functions
1. Nucleoside-triphosphatase (ATP) (NTP1), EC 3.6.4.9
   ATP + H2O => ADP + H+ + Phosphate  (cytosol)
   Genes: WP_026725084.1 or WP_026725903.1 or WP_026726671.1
2. ATP maintenance requirement (ATPM), EC 3.6.1.15, 3.6.1.3, 3.6.1.5
   ATP + H2O => ADP + H+ + Phosphate  (cytosol)
   Genes: none (spontaneous)

Nitrite metabolism
1. NTRARz
   Nitrate + Reduced thioredoxin => H2O + Nitrite + Oxidized thioredoxin  (cytosol)
   Genes: WP_026726698.1

Gluconeogenesis
1. Pyruvate dehydrogenase (lipoamide) (PDHa), EC 1.2.4.1
   H+ + Pyruvate + Lipoamide => CO2 + S-Acetyldihydrolipoamide  (cytosol)
   Genes: WP_035692884.1
2. Pyruvate dehydrogenase (dihydrolipoamide) reversible (PDHbr), EC 2.3.1.12
   Coenzyme A + S-Acetyldihydrolipoamide <=> Acetyl-CoA + Dihydrolipoamide  (cytosol)

Homogentisate Pathway
1. L-Phenylalanine,tetrahydrobiopterin:oxygen oxidoreductase (4-hydroxylating) Phenylalanine, tyrosine and tryptophan biosynthesis EC:1.14.16.1 (PHETHPTOX)
   O2 + L-Phenylalanine + Tetrahydrobiopterin => H2O + L-Tyrosine + 6,7-Dihydrobiopterin  (cytosol)
   Genes: WP_026724905.1

Respiration
1. Polyphosphate kinase (PPK2r)
   ATP + Diphosphate => ADP + Inorganic triphosphate  (cytosol)
   Genes: WP_026724584.1 or WP_026726228.1
2. Polyphosphate kinase (PPKr)
   ATP + Phosphate => ADP + Diphosphate  (cytosol)
   Genes: WP_026724584.1 or WP_026726228.1

Pentose and glucuronate interconversions
1. RBK Dr (RBK_Dr), EC 2.7.1.16, 2.7.1.47
   ATP + D-Ribulose => ADP + H+ + D-Ribulose 5-phosphate  (cytosol)

Lipopolysaccharide biosynthesis
1. DTDP-4-dehydrorhamnose reductase (TDPDRRr), EC 1.1.1.133
   DTDP-L-rhamnose + Nicotinamide adenine dinucleotide phosphate <=> DTDP-4-dehydro-6-deoxy-L-mannose + H+ + Nicotinamide adenine dinucleotide phosphate - reduced  (cytosol)
   Genes: WP_026725443.1

Cofactor and Prosthetic Group Metabolism
1. Hydrogen peroxide reductase (thioredoxin) (THIORDXi), EC 1.11.1.16
   Hydrogen peroxide + Reduced thioredoxin => 2 H2O + Oxidized thioredoxin  (cytosol)
   Genes: (WP_026724422.1 and WP_026726344.1) or (WP_026726344.1 and WP_026726699.1)

Aminosugar metabolism
1. UDP-N-acetyl-D-glucosamine 2-epimerase (Hydrolysis) (UAG2EMA), EC 5.1.3.7
   H2O + UDP-N-acetyl-D-glucosamine => N-Acetyl-D-mannosamine + H+ + UDP  (cytosol)
   Genes: WP_026724656.1 or WP_026726350.1 or WP_026726845.1

UREA CYCLE
1. Urease (UREA), EC 3.5.1.5
   2 H+ + H2O + Urea => CO2 + 2 Ammonium  (cytosol)

Aromatic Compounds Degradation, Toluene Pathway
1. Toluene monooxygenase  pWW0 (XMO), EC 1.14.13, 1.14.13.
   H+ + Nicotinamide adenine dinucleotide - reduced + O2 + Toluene => H2O + Nicotinamide adenine dinucleotide + Benzyl alcohol  (cytosol)